One subsystem of phaeogem Fistulifera solaris, a genome-scale metabolic model of Fistulifera solaris: 7 reactions and 15 genes.

1. ATP phosphoribosyltransferase
   1-(5-phospho-β-D-ribosyl)-ATP + diphosphate <-> ATP + 5-phospho-α-D-ribose 1-diphosphate  (cytosol)
   Genes: FisN_1Hh470 and FisN_1Lh470

2. histidinol-phosphate aminotransferase
   L-histidinol phosphate + 2-oxoglutarate <-> 3-(imidazol-4-yl)-2-oxopropyl phosphate + L-glutamate  (cytosol)
   Genes: FisN_2Hh220 and FisN_2Lh220

3. phosphoribosyl-ATP pyrophosphohydrolase / phosphoribosyl-AMP cyclohydrolase
   1-(5-phospho-β-D-ribosyl)-ATP + H2O -> diphosphate + H+ + 1-(5-phospho-β-D-ribosyl)-AMP  (cytosol)
   Genes: (FisN_18Lh102 and FisN_18Hh102) or (FisN_8Lh292 and FisN_8Hh292)

4. phosphoribosyl-ATP pyrophosphohydrolase / phosphoribosyl-AMP cyclohydrolase
   1-(5-phospho-β-D-ribosyl)-AMP + H2O -> 1-(5-phospho-β-D-ribosyl)-5-[(5-phosphoribosylamino)methylideneamino]imidazole-4-carboxamide  (cytosol)
   Genes: (FisN_18Lh102 and FisN_18Hh102) or (FisN_8Lh292 and FisN_8Hh292)

5. phosphoribosylformimino-5-aminoimidazole carboxamide ribotide isomerase
   1-(5-phospho-β-D-ribosyl)-5-[(5-phosphoribosylamino)methylideneamino]imidazole-4-carboxamide -> phosphoribulosylformimino-AICAR-phosphate  (cytosol)
   Genes: (FisN_2Hh220 and FisN_2Lh220) or (FisN_17Hh230 and FisN_17Lh230) or (FisN_18Lh102 and FisN_18Hh102)

6. Imidazole-glycerol-3-phosphate synthase
   phosphoribulosylformimino-AICAR-phosphate + L-glutamine -> H+ + L-glutamate + D-erythro-1-(imidazol-4-yl)-glycerol 3-phosphate + 5-amino-1-(5-phospho-D-ribosyl)imidazole-4-carboxamide  (cytosol)
   Genes: (FisN_8Lh292 and FisN_8Hh292) or (FisN_17Hh230 and FisN_17Lh230)

7. imidazoleglycerol-phosphate dehydratase
   D-erythro-1-(imidazol-4-yl)-glycerol 3-phosphate -> 3-(imidazol-4-yl)-2-oxopropyl phosphate + H2O  (cytosol)
   Genes: (FisN_27Lh080 and FisN_27Hh080) or (FisN_14Lh096 and FisN_14Hh096 and FisN_27Hh080 and FisN_27Lh080 and FisN_14Lu102) or (FisN_14Lh096 and FisN_14Hh096 and FisN_14Lu102)

Genes: FisN_1Hh470, FisN_1Lh470, FisN_8Lh292, FisN_8Hh292, FisN_17Hh230, FisN_17Lh230, FisN_2Hh220, FisN_2Lh220, FisN_18Lh102, FisN_18Hh102, FisN_27Lh080, FisN_27Hh080, FisN_14Lh096, FisN_14Hh096, FisN_14Lu102

Subsystem: L-histidine biosynthesis